Organism: Carica papaya
Source: MapMan bin assignment (PLAZA 5.0)

Genes assigned to this bin (1):
- Cpa.g.sc222.19

MapMan bin: Vesicle trafficking > Golgi-ER retrograde trafficking > vesicle tethering > COG tethering complex > component COG8
Identifier: 22.2.3.1.8
Parent bin: Vesicle trafficking > Golgi-ER retrograde trafficking > vesicle tethering > COG tethering complex
